Organism: Ulvibacterium marinum. Proteins placed by automatic annotation (unreviewed entries).

Sub-pathway: D-glyceraldehyde 3-phosphate and acetaldehyde from 2-deoxy-alpha-D-ribose 1-phosphate
Step 2 of 2: deoxyribose-phosphate aldolase (EC 4.1.2.4). Genes: deoC (D7Z94_09780, A0A3B0C8X2)
  2-deoxy-D-ribose 5-phosphate = D-glyceraldehyde 3-phosphate + acetaldehyde [RHEA:12821]

Pathway: 2-deoxy-D-ribose 1-phosphate degradation (carbohydrate degradation) in Ulvibacterium marinum.
